CADM3
Organism: Sus scrofa

Ligands in cell-cell communication lists:
1. CADM1: listed by ConnectomeDB2025; inferred from the human pair; PMID 15741237, 30131958
2. CADM2: listed by ConnectomeDB2025; inferred from the human pair; PMID 30131958
3. CADM3: listed by ConnectomeDB2025; inferred from the human pair; PMID 15741237, 30131958
4. CADM4: listed by ConnectomeDB2025; inferred from the human pair; PMID 30131958
5. NECTIN1 (Nectin-1): listed by ConnectomeDB2025; inferred from the human pair; PMID 15741237
6. NECTIN3: listed by ConnectomeDB2025; inferred from the human pair; PMID 15741237